Hydrogen sulfide biosynthesis in Heliomicrobium modesticaldum Ice1

Class: Sulfur metabolism. Proteins placed by automatic annotation (unreviewed entries).

Sub-pathway: sulfite from sulfate
Step 1 of 3: sulfate adenylyltransferase (EC 2.7.7.4). Genes: cysD (HM1_1167, B0THG9)
  sulfate + ATP + H(+) = adenosine 5'-phosphosulfate + diphosphate [RHEA:18133]
Step 1 of 3: sulfate adenylyltransferase (EC 2.7.7.4); adenylyl-sulfate kinase (EC 2.7.1.25). Genes: cysNC (HM1_1168, B0THG8)
  sulfate + ATP + H(+) = adenosine 5'-phosphosulfate + diphosphate [RHEA:18133]
  adenosine 5'-phosphosulfate + ATP = 3'-phosphoadenylyl sulfate + ADP + H(+) [RHEA:24152]
